Pathway: Monobactam biosynthesis - Burkholderia territorii
KEGG pathway btei00261
Organism: Burkholderia territorii (Prokaryotes > Bacteria > Betaproteobacteria > Burkholderia)
Projected from a reference pathway through KEGG orthologs, so not all of it need apply to this organism.
Class: Metabolism > Biosynthesis of other secondary metabolites

Reactions:
L-4-Hydroxyphenylglycine + L-Arginine + L-Serine => Nocardicin G. 5 ATP + 3 L-4-Hydroxyphenylglycine + L-Arginine + L-Serine + H2O <=> 5 AMP + 5 Diphosphate + Nocardicin G + L-4-Hydroxyphenylglycyl-L-arginine (R10880). Catalysed by MbtH protein: WS51_18695.
L-Aspartate => 4-Phospho-L-aspartate. ATP + L-Aspartate <=> ADP + 4-Phospho-L-aspartate (R00480, EC 2.7.2.4). Catalysed by aspartate kinase: WS51_20725.
Sulfate => Adenylyl sulfate. ATP + Sulfate <=> Diphosphate + Adenylyl sulfate (R00529, EC 2.7.7.4). Catalysed by sulfate adenylyltransferase subunit 1: WS51_22625; sulfate adenylyltransferase subunit 2: WS51_22630.
Pyruvate + L-Aspartate 4-semialdehyde => (2S,4S)-4-Hydroxy-2,3,4,5-tetrahydrodipicolinate. L-Aspartate 4-semialdehyde + Pyruvate <=> (2S,4S)-4-Hydroxy-2,3,4,5-tetrahydrodipicolinate + H2O (R10147, EC 4.3.3.7). Catalysed by 4-hydroxy-tetrahydrodipicolinate synthase: WS51_17550, WS51_20820, WS51_25060.
(2S,4S)-4-Hydroxy-2,3,4,5-tetrahydrodipicolinate => 2,3,4,5-Tetrahydrodipicolinate. 2,3,4,5-Tetrahydrodipicolinate + NAD+ + H2O <=> (2S,4S)-4-Hydroxy-2,3,4,5-tetrahydrodipicolinate + NADH + H+ (R04198, EC 1.17.1.8). Catalysed by 4-hydroxy-tetrahydrodipicolinate reductase: WS51_07345, WS51_13580.
(2S,4S)-4-Hydroxy-2,3,4,5-tetrahydrodipicolinate => 2,3,4,5-Tetrahydrodipicolinate. 2,3,4,5-Tetrahydrodipicolinate + NADP+ + H2O <=> (2S,4S)-4-Hydroxy-2,3,4,5-tetrahydrodipicolinate + NADPH + H+ (R04199, EC 1.17.1.8). Catalysed by 4-hydroxy-tetrahydrodipicolinate reductase: WS51_07345, WS51_13580.

Other genes on the map:
WS51_03200: aspartate-semialdehyde dehydrogenase [K00133; EC 1.2.1.11]
